Organism: Cariama cristata. Proteins placed by automatic annotation (unreviewed entries).

Member: N-acylneuraminate cytidylyltransferase (EC 2.7.7.43). Genes: N322_12906 (A0A091M9P7)
  an N-acylneuraminate + CTP = a CMP-N-acyl-beta-neuraminate + diphosphate [RHEA:11344]

Pathway: N-acetylneuraminate metabolism (amino-sugar metabolism) in Cariama cristata.
